# Two-component system - Sodalis endosymbiont of Henestaris halophilus
KEGG pathway seny02020
Organism: Sodalis endosymbiont of Henestaris halophilus (Prokaryotes > Bacteria > Enterobacteria > Sodalis)
Genes are placed on KEGG's reference pathway by orthology. The organism may not use every step.
Only part of this genome's gene assignments is listed here.
Class: Environmental Information Processing > Signal transduction

## Genes
  cydX (HBA_0891): cytochrome bd-I ubiquinol oxidase subunit X [K00424; EC 7.1.1.7]
  cydA (HBA_0893): cytochrome bd ubiquinol oxidase subunit I [K00425; EC 7.1.1.7]
  cydB (HBA_0892): cytochrome bd ubiquinol oxidase subunit II [K00426; EC 7.1.1.7]
  dnaA (HBA_0001): chromosomal replication initiator protein [K02313]
  csrA (HBA_0677): carbon storage regulator [K03563]
  ompC (HBA_0386): outer membrane pore protein C [K09475]
  crp (HBA_0101): CRP/FNR family transcriptional regulator, cyclic AMP receptor protein [K10914]
